One subsystem of phaeogem Hapterophycus canaliculatus MALE, a genome-scale metabolic model of Hapterophycus canaliculatus: 11 reactions and 126 genes.

1. 1,6-Diphosphofructose aldolase
   β-D-fructofuranose 1,6-bisphosphate <=> D-glyceraldehyde 3-phosphate + glycerone phosphate  (cytosol)
   Genes: (H_canaliculatus_M_contigs62683_1_1 and H_canaliculatus_M_contigs20661_1_2) or (H_canaliculatus_M_contigs1240_1_1) or (H_canaliculatus_M_contigs1841_2_1) or (H_canaliculatus_M_contigs5644_1_1 and H_canaliculatus_M_contigs5644_2_1) or (H_canaliculatus_M_contigs18874_1_1) or (H_canaliculatus_M_contigs5644_2_1) or (H_canaliculatus_M_contigs38993_1_1) or (H_canaliculatus_M_contigs55222_1_1 and H_canaliculatus_M_contigs26600_1_2 and H_canaliculatus_M_contigs47868_1_1) or (H_canaliculatus_M_contigs62683_1_1) or (H_canaliculatus_M_contigs37936_1_1) or (H_canaliculatus_M_contigs3520_1_1) or (H_canaliculatus_M_contigs16977_1_1) or (H_canaliculatus_M_contigs55222_1_1 and H_canaliculatus_M_contigs23215_1_1 and H_canaliculatus_M_contigs26600_1_2 and H_canaliculatus_M_contigs47868_1_1) or (H_canaliculatus_M_contigs20661_1_2) or (H_canaliculatus_M_contigs55222_1_1) or (H_canaliculatus_M_contigs30764_1_1 and H_canaliculatus_M_contigs27897_1_1) or (H_canaliculatus_M_contigs1841_2_1 and H_canaliculatus_M_contigs16064_1_1) or (H_canaliculatus_M_contigs37936_1_1 and H_canaliculatus_M_contigs43216_1_1) or (H_canaliculatus_M_contigs48352_1_1) or (H_canaliculatus_M_contigs56415_1_1) or (H_canaliculatus_M_contigs37936_1_1 and H_canaliculatus_M_contigs16977_1_1 and H_canaliculatus_M_contigs3520_1_1 and H_canaliculatus_M_contigs43216_1_1) or (H_canaliculatus_M_contigs46358_1_1 and H_canaliculatus_M_contigs18874_1_1) or (H_canaliculatus_M_contigs38993_1_1 and H_canaliculatus_M_contigs56415_1_1) or (H_canaliculatus_M_contigs23215_1_1) or (H_canaliculatus_M_contigs16064_1_1) or (H_canaliculatus_M_contigs46358_1_1) or (H_canaliculatus_M_contigs26600_1_2) or (H_canaliculatus_M_contigs14461_1_1) or (H_canaliculatus_M_contigs29157_1_1) or (H_canaliculatus_M_contigs43216_1_1)

2. D-Glyceraldehyde-3-phosphate ketol-isomerase
   D-glyceraldehyde 3-phosphate <=> glycerone phosphate  (cytosol)
   Genes: (H_canaliculatus_M_contigs36374_1_1) or (H_canaliculatus_M_contigs14866_1_1 and H_canaliculatus_M_contigs52969_1_1) or (H_canaliculatus_M_contigs26651_2_1) or (H_canaliculatus_M_contigs1939_2_1) or (H_canaliculatus_M_contigs52969_1_1) or (H_canaliculatus_M_contigs15538_2_1 and H_canaliculatus_M_contigs53436_1_1 and H_canaliculatus_M_contigs15050_2_1 and H_canaliculatus_M_contigs1426_1_1 and H_canaliculatus_M_contigs15050_1_1) or (H_canaliculatus_M_contigs12726_1_1) or (H_canaliculatus_M_contigs67551_1_1) or (H_canaliculatus_M_contigs14866_1_1) or (H_canaliculatus_M_contigs19476_1_2) or (H_canaliculatus_M_contigs17842_1_1) or (H_canaliculatus_M_contigs8758_1_1 and H_canaliculatus_M_contigs4811_1_1 and H_canaliculatus_M_contigs5471_2_2) or (H_canaliculatus_M_contigs31333_1_1) or (H_canaliculatus_M_contigs60920_1_1)

3. Sedoheptulose-7-phosphate:D-glyceraldehyde-3-phosphate
   D-sedoheptulose 7-phosphate + D-glyceraldehyde 3-phosphate <=> D-ribose 5-phosphate + D-xylulose 5-phosphate  (cytosol)
   Genes: (H_canaliculatus_M_contigs5071_1_1) or (H_canaliculatus_M_contigs14461_1_1) or (H_canaliculatus_M_contigs12878_2_1) or (H_canaliculatus_M_contigs50963_1_1) or (H_canaliculatus_M_contigs12878_2_1 and H_canaliculatus_M_contigs28545_1_1) or (H_canaliculatus_M_contigs70999_1_1 and H_canaliculatus_M_contigs11878_2_1) or (H_canaliculatus_M_contigs12878_2_1 and H_canaliculatus_M_contigs20303_1_2 and H_canaliculatus_M_contigs28545_1_1) or (H_canaliculatus_M_contigs44225_1_1 and H_canaliculatus_M_contigs52333_1_1 and H_canaliculatus_M_contigs75121_1_1 and H_canaliculatus_M_contigs55151_1_1 and H_canaliculatus_M_contigs33360_1_1 and H_canaliculatus_M_contigs24809_1_2 and H_canaliculatus_M_contigs52985_1_1 and H_canaliculatus_M_contigs40733_1_1) or (H_canaliculatus_M_contigs44046_2_1 and H_canaliculatus_M_contigs36483_1_1 and H_canaliculatus_M_contigs68181_1_1 and H_canaliculatus_M_contigs6529_1_1 and H_canaliculatus_M_contigs11878_2_1 and H_canaliculatus_M_contigs70999_1_1 and H_canaliculatus_M_contigs50963_1_1) or (H_canaliculatus_M_contigs36483_1_1 and H_canaliculatus_M_contigs68181_1_1 and H_canaliculatus_M_contigs50963_1_1) or (H_canaliculatus_M_contigs20303_1_2) or (H_canaliculatus_M_contigs6529_1_1)

4. D-Ribose-5-phosphate ketol-isomerase
   D-ribose 5-phosphate <=> D-ribulose 5-phosphate  (cytosol)
   Genes: (H_canaliculatus_M_contigs37185_1_1) or (H_canaliculatus_M_contigs6623_1_2) or (H_canaliculatus_M_contigs17133_1_1 and H_canaliculatus_M_contigs20217_1_1 and H_canaliculatus_M_contigs16587_1_1) or (H_canaliculatus_M_contigs33654_1_1)

5. D-Ribulose-5-phosphate 3-epimerase
   D-ribulose 5-phosphate <=> D-xylulose 5-phosphate  (cytosol)
   Genes: (H_canaliculatus_M_contigs5745_1_1) or (H_canaliculatus_M_contigs27226_1_1) or (H_canaliculatus_M_contigs21700_1_1) or (H_canaliculatus_M_contigs57393_1_1) or (H_canaliculatus_M_contigs57393_1_1 and H_canaliculatus_M_contigs5745_1_1) or (H_canaliculatus_M_contigs27226_1_1 and H_canaliculatus_M_contigs21215_1_1) or (H_canaliculatus_M_contigs27143_1_1 and H_canaliculatus_M_contigs26825_1_1) or (H_canaliculatus_M_contigs61046_1_1 and H_canaliculatus_M_contigs56584_1_1 and H_canaliculatus_M_contigs36562_1_1 and H_canaliculatus_M_contigs61793_1_1) or (H_canaliculatus_M_contigs36562_1_1 and H_canaliculatus_M_contigs61793_1_1 and H_canaliculatus_M_contigs61046_1_1 and H_canaliculatus_M_contigs56584_1_1 and H_canaliculatus_M_contigs36562_4_1 and H_canaliculatus_M_contigs21700_1_1)

6. D-Fructose 6-phosphate:D-glyceraldehyde-3-phosphate glycolaldehyde transferase
   D-erythrose 4-phosphate + D-xylulose 5-phosphate <=> β-D-fructofuranose 6-phosphate + D-glyceraldehyde 3-phosphate  (cytosol)
   Genes: (H_canaliculatus_M_contigs12878_2_1 and H_canaliculatus_M_contigs20303_1_2 and H_canaliculatus_M_contigs28545_1_1) or (H_canaliculatus_M_contigs36483_1_1 and H_canaliculatus_M_contigs68181_1_1 and H_canaliculatus_M_contigs50963_1_1) or (H_canaliculatus_M_contigs6529_1_1) or (H_canaliculatus_M_contigs12878_2_1 and H_canaliculatus_M_contigs28545_1_1) or (H_canaliculatus_M_contigs14461_1_1) or (H_canaliculatus_M_contigs50963_1_1) or (H_canaliculatus_M_contigs20303_1_2) or (H_canaliculatus_M_contigs12878_2_1) or (H_canaliculatus_M_contigs5071_1_1) or (H_canaliculatus_M_contigs44225_1_1 and H_canaliculatus_M_contigs52333_1_1 and H_canaliculatus_M_contigs75121_1_1 and H_canaliculatus_M_contigs55151_1_1 and H_canaliculatus_M_contigs33360_1_1 and H_canaliculatus_M_contigs24809_1_2 and H_canaliculatus_M_contigs52985_1_1 and H_canaliculatus_M_contigs40733_1_1) or (H_canaliculatus_M_contigs70999_1_1 and H_canaliculatus_M_contigs11878_2_1) or (H_canaliculatus_M_contigs44046_2_1 and H_canaliculatus_M_contigs36483_1_1 and H_canaliculatus_M_contigs68181_1_1 and H_canaliculatus_M_contigs6529_1_1 and H_canaliculatus_M_contigs11878_2_1 and H_canaliculatus_M_contigs70999_1_1 and H_canaliculatus_M_contigs50963_1_1)

7. Sedoheptulose-7-phosphate:D-glyceraldehyde-3-phosphate
   D-sedoheptulose 7-phosphate + D-glyceraldehyde 3-phosphate <=> β-D-fructofuranose 6-phosphate + D-erythrose 4-phosphate  (cytosol)
   Genes: (H_canaliculatus_M_contigs4694_1_2) or (H_canaliculatus_M_contigs13517_1_1) or (H_canaliculatus_M_contigs11409_1_1) or (H_canaliculatus_M_contigs13517_1_1 and H_canaliculatus_M_contigs19838_1_1) or (H_canaliculatus_M_contigs19838_1_1)

8. D-Glyceraldehyde-3-phosphate:NAD+ oxidoreductase(phosphorylating)
   D-glyceraldehyde 3-phosphate + phosphate + NAD+ <=> H+ + 3-phospho-D-glyceroyl phosphate + NADH  (cytosol)
   Genes: (H_canaliculatus_M_contigs24095_1_1) or (H_canaliculatus_M_contigs1939_2_1) or (H_canaliculatus_M_contigs47280_1_1) or (H_canaliculatus_M_contigs76145_1_1 and H_canaliculatus_M_contigs12996_1_2) or (H_canaliculatus_M_contigs5931_2_1 and H_canaliculatus_M_contigs5931_1_1) or (H_canaliculatus_M_contigs26651_2_1) or (H_canaliculatus_M_contigs36595_1_1 and H_canaliculatus_M_contigs24239_1_1) or (H_canaliculatus_M_contigs76145_1_1) or (H_canaliculatus_M_contigs31333_1_1 and H_canaliculatus_M_contigs12726_1_1) or (H_canaliculatus_M_contigs24239_1_1) or (H_canaliculatus_M_contigs5931_2_1) or (H_canaliculatus_M_contigs31333_1_1) or (H_canaliculatus_M_contigs36595_1_1) or (H_canaliculatus_M_contigs12726_1_1) or (H_canaliculatus_M_contigs5931_1_1) or (H_canaliculatus_M_contigs19476_1_2) or (H_canaliculatus_M_contigs17842_1_1) or (H_canaliculatus_M_contigs60920_1_1) or (H_canaliculatus_M_contigs529_3_2) or (H_canaliculatus_M_contigs17869_1_1)

9. ATP:3-phospho-D-glycerate 1-phosphotransferase
   3-phospho-D-glycerate + ATP <=> 3-phospho-D-glyceroyl phosphate + ADP  (cytosol)
   Genes: (H_canaliculatus_M_contigs5043_2_1) or (H_canaliculatus_M_contigs15538_2_1) or (H_canaliculatus_M_contigs22160_1_1) or (H_canaliculatus_M_contigs17127_1_1) or (H_canaliculatus_M_contigs8758_1_1) or (H_canaliculatus_M_contigs17127_1_1 and H_canaliculatus_M_contigs61987_1_1 and H_canaliculatus_M_contigs40760_1_1) or (H_canaliculatus_M_contigs26095_1_1) or (H_canaliculatus_M_contigs10729_1_1 and H_canaliculatus_M_contigs31503_1_1 and H_canaliculatus_M_contigs73495_2_1 and H_canaliculatus_M_contigs26095_1_1) or (H_canaliculatus_M_contigs1670_1_1) or (H_canaliculatus_M_contigs15538_1_1) or (H_canaliculatus_M_contigs1426_1_1) or (H_canaliculatus_M_contigs53436_1_1 and H_canaliculatus_M_contigs15050_2_1) or (H_canaliculatus_M_contigs30164_1_1) or (H_canaliculatus_M_contigs5471_2_2) or (H_canaliculatus_M_contigs15050_1_1) or (H_canaliculatus_M_contigs15538_2_1 and H_canaliculatus_M_contigs15050_1_1) or (H_canaliculatus_M_contigs40760_1_1) or (H_canaliculatus_M_contigs15538_2_1 and H_canaliculatus_M_contigs53436_1_1 and H_canaliculatus_M_contigs15050_2_1 and H_canaliculatus_M_contigs1426_1_1 and H_canaliculatus_M_contigs15050_1_1) or (H_canaliculatus_M_contigs61987_1_1 and H_canaliculatus_M_contigs40760_1_1) or (H_canaliculatus_M_contigs1426_1_1 and H_canaliculatus_M_contigs15538_2_1 and H_canaliculatus_M_contigs15050_1_1) or (H_canaliculatus_M_contigs8758_1_1 and H_canaliculatus_M_contigs4811_1_1 and H_canaliculatus_M_contigs5471_2_2) or (H_canaliculatus_M_contigs16910_1_1 and H_canaliculatus_M_contigs22160_1_1 and H_canaliculatus_M_contigs30164_1_1) or (H_canaliculatus_M_contigs4811_1_1) or (H_canaliculatus_M_contigs10729_1_1 and H_canaliculatus_M_contigs31503_1_1 and H_canaliculatus_M_contigs73495_2_1) or (H_canaliculatus_M_contigs1917_1_1)

10. D-fructose 1,6-diphosphatase
   β-D-fructofuranose 1,6-bisphosphate + H2O => β-D-fructofuranose 6-phosphate + phosphate  (cytosol)
   Genes: (H_canaliculatus_M_contigs12198_2_1) or (H_canaliculatus_M_contigs15544_1_3) or (H_canaliculatus_M_contigs4026_1_1) or (H_canaliculatus_M_contigs23449_1_1) or (H_canaliculatus_M_contigs13460_1_1) or (H_canaliculatus_M_contigs12966_1_1) or (H_canaliculatus_M_contigs24490_1_1) or (H_canaliculatus_M_contigs5999_1_1) or (H_canaliculatus_M_contigs2337_1_1) or (H_canaliculatus_M_contigs3225_6_1) or (H_canaliculatus_M_contigs36255_1_2) or (H_canaliculatus_M_contigs29948_1_1) or (H_canaliculatus_M_contigs46527_1_1) or (H_canaliculatus_M_contigs4026_1_1 and H_canaliculatus_M_contigs12198_2_1) or (H_canaliculatus_M_contigs15544_1_3 and H_canaliculatus_M_contigs46527_1_1) or (H_canaliculatus_M_contigs12966_1_1 and H_canaliculatus_M_contigs29948_1_1) or (H_canaliculatus_M_contigs4026_1_1 and H_canaliculatus_M_contigs12198_2_1 and H_canaliculatus_M_contigs36255_1_2 and H_canaliculatus_M_contigs23449_1_1 and H_canaliculatus_M_contigs46527_1_1 and H_canaliculatus_M_contigs2337_1_1 and H_canaliculatus_M_contigs15544_1_3) or (H_canaliculatus_M_contigs75660_1_1) or (H_canaliculatus_M_contigs73942_1_1) or (H_canaliculatus_M_contigs114_2_1)

11. ATP:glycerone phosphotransferase
   dihydroxyacetone + ATP => H+ + glycerone phosphate + ADP  (cytosol)
   Genes: H_canaliculatus_M_contigs8186_1_2 and H_canaliculatus_M_contigs18287_1_1

Subsystem: formaldehyde assimilation III (dihydroxyacetone cycle)